Pathway: Nonribosomal peptide structures - Edwardsiella ictaluri
KEGG pathway eic01054
Organism: Edwardsiella ictaluri (Prokaryotes > Bacteria > Enterobacteria > Edwardsiella)
Derived from the reference map by orthology, which does not show that the pathway is active here.
Class: Metabolism > Metabolism of terpenoids and polyketides

## Genes
* NT01EI_1000: aspartate racemase, putative [K01779; EC 5.1.1.13]
